Mismatch repair - Pseudoalteromonas aliena
KEGG pathway paln03430
Organism: Pseudoalteromonas aliena (Prokaryotes > Bacteria > other Gammaproteobacteria > Pseudoalteromonas)
Projected from a reference pathway through KEGG orthologs, so not all of it need apply to this organism.
Only part of this genome's gene assignments is listed here.
Class: Genetic Information Processing > Replication and repair

Genes
- B0W48_18060: exodeoxyribonuclease I [K01141; EC 3.1.11.1]
- ligA (B0W48_19025): DNA ligase (NAD(+)) LigA [K01972; EC 6.5.1.2]
- B0W48_13605: DNA polymerase III subunit alpha [K02337; EC 2.7.7.7]
- B0W48_08285: DNA polymerase III subunit beta [K02338; EC 2.7.7.7]
- B0W48_11535: DNA polymerase III subunit chi [K02339; EC 2.7.7.7]
- B0W48_19370: DNA polymerase III subunit delta [K02340; EC 2.7.7.7]
- B0W48_18660: DNA polymerase III subunit delta' [K02341; EC 2.7.7.7]
- B0W48_04540: DNA polymerase III subunit epsilon [K02342; EC 2.7.7.7]
- B0W48_14165: DNA polymerase III subunit epsilon [K02342; EC 2.7.7.7]
- B0W48_14310: DNA polymerase III subunit epsilon [K02342; EC 2.7.7.7]
- B0W48_16940: DNA polymerase III subunit epsilon [K02342; EC 2.7.7.7]
- B0W48_15335: AAA family ATPase [K02343; EC 2.7.7.7]
- B0W48_11940: DNA mismatch repair protein MutS [K03555]
- B0W48_12175: DNA mismatch repair endonuclease MutH [K03573]
- B0W48_04220: exodeoxyribonuclease VII large subunit [K03601; EC 3.1.11.6]
- B0W48_04875: exodeoxyribonuclease VII small subunit [K03602; EC 3.1.11.6]
- B0W48_09070: DNA-dependent helicase II [K03657; EC 5.6.2.4]
- B0W48_06420: DNA adenine methylase [K06223; EC 2.1.1.72]
